A KEGG organism pathway
Organism: Vagococcus lutrae (Prokaryotes > Bacteria > Bacilli > Vagococcus)
Projected from a reference pathway through KEGG orthologs, so not all of it need apply to this organism.
Only part of this genome's gene assignments is listed here.

Reactions
(S)-1-Pyrroline-5-carboxylate <=> L-Proline. L-Proline + NADP+ <=> (S)-1-Pyrroline-5-carboxylate + NADPH + H+ (R01251, EC 1.5.1.2). Catalysed by pyrroline-5-carboxylate reductase: proC (M2919_02590), proC (M2919_03890).
(S)-1-Pyrroline-5-carboxylate <=> L-Proline. L-Proline + NAD+ <=> (S)-1-Pyrroline-5-carboxylate + NADH + H+ (R01248, EC 1.5.1.2). Catalysed by pyrroline-5-carboxylate reductase: proC.
L-1-Pyrroline-3-hydroxy-5-carboxylate => Hydroxyproline. Hydroxyproline + NAD+ <=> L-1-Pyrroline-3-hydroxy-5-carboxylate + NADH + H+ (R03291, EC 1.5.1.2). Catalysed by pyrroline-5-carboxylate reductase: proC.
L-1-Pyrroline-3-hydroxy-5-carboxylate => Hydroxyproline. Hydroxyproline + NADP+ <=> L-1-Pyrroline-3-hydroxy-5-carboxylate + NADPH + H+ (R03293, EC 1.5.1.2). Catalysed by pyrroline-5-carboxylate reductase: proC.

Name of this pathway: Arginine and proline metabolism - Vagococcus lutrae
KEGG pathway vlu00330
Class: Metabolism > Amino acid metabolism
